Organism: Olea europaea
Source: MapMan bin assignment (PLAZA 5.0)

Genes assigned to this bin (4):
Oeu011740.1, Oeu031486.1, Oeu035548.1, Oeu051614.1

MapMan bin: Vesicle trafficking > endocytic trafficking > ESCRT-mediated sorting > VPS4-VTA1 ESCRT-disassembly complex > ATPase component VPS4/SKD1
Identifier: 22.4.1.4.1
Parent bin: Vesicle trafficking > endocytic trafficking > ESCRT-mediated sorting > VPS4-VTA1 ESCRT-disassembly complex
